Organism: Salix purpurea
Source: PlantRegMap
Method: promoter scan with the factor's binding motif, no further support

Genes with the motif in their promoter (888):
SapurV1A.0001s1300, SapurV1A.0001s1310, SapurV1A.0001s1320, SapurV1A.0001s1550, SapurV1A.0001s2060, SapurV1A.0001s2920, SapurV1A.0002s0480, SapurV1A.0002s0920, SapurV1A.0003s0360, SapurV1A.0003s0510, SapurV1A.0003s0980, SapurV1A.0003s1010, SapurV1A.0004s0750, SapurV1A.0004s0760, SapurV1A.0004s1050, SapurV1A.0004s1220, SapurV1A.0005s0310, SapurV1A.0005s0440, SapurV1A.0005s0450, SapurV1A.0005s0460, SapurV1A.0005s0750, SapurV1A.0005s0930, SapurV1A.0005s1240, SapurV1A.0006s0200, SapurV1A.0006s0720,
SapurV1A.0006s1070, SapurV1A.0007s0890, SapurV1A.0008s0590, SapurV1A.0009s0070, SapurV1A.0009s0300, SapurV1A.0009s0310, SapurV1A.0010s0780, SapurV1A.0010s1120, SapurV1A.0010s1240, SapurV1A.0011s0290, SapurV1A.0011s0500, SapurV1A.0011s0550, SapurV1A.0011s0730, SapurV1A.0011s0780, SapurV1A.0012s0950, SapurV1A.0014s0160, SapurV1A.0014s0240, SapurV1A.0014s0290, SapurV1A.0014s0350, SapurV1A.0014s0850, SapurV1A.0014s0860, SapurV1A.0014s1270, SapurV1A.0015s0250, SapurV1A.0015s0420, SapurV1A.0016s0500,
SapurV1A.0016s0650, SapurV1A.0016s0830, SapurV1A.0016s0950, SapurV1A.0018s0620, SapurV1A.0018s0750, SapurV1A.0019s0270, SapurV1A.0019s0360, SapurV1A.0019s0420, SapurV1A.0019s0810, SapurV1A.0020s0430, SapurV1A.0020s0500, SapurV1A.0023s0090, SapurV1A.0023s0780, SapurV1A.0024s0350, SapurV1A.0024s0560, SapurV1A.0025s0170, SapurV1A.0026s0240, SapurV1A.0027s0300, SapurV1A.0027s0380, SapurV1A.0027s0430, SapurV1A.0027s0470, SapurV1A.0027s0690, SapurV1A.0029s0100, SapurV1A.0029s0700, SapurV1A.0034s0660,
SapurV1A.0035s0220, SapurV1A.0035s0850, SapurV1A.0036s0080, SapurV1A.0036s0450, SapurV1A.0036s0460, SapurV1A.0036s0530, SapurV1A.0036s0560, SapurV1A.0036s0840, SapurV1A.0036s0990, SapurV1A.0037s0030, SapurV1A.0037s0570, SapurV1A.0037s0600, SapurV1A.0038s0730, SapurV1A.0039s0070, SapurV1A.0040s0220, SapurV1A.0041s0160, SapurV1A.0041s0590, SapurV1A.0042s0080, SapurV1A.0042s0390, SapurV1A.0043s0310, SapurV1A.0044s0390, SapurV1A.0044s0700, SapurV1A.0045s0500, SapurV1A.0048s0560, SapurV1A.0048s0780,
SapurV1A.0049s0130, SapurV1A.0049s0290, SapurV1A.0050s0070, SapurV1A.0050s0110, SapurV1A.0050s0700, SapurV1A.0050s0730, SapurV1A.0051s0090, SapurV1A.0051s0250, SapurV1A.0051s0310, SapurV1A.0051s0320, SapurV1A.0051s0430, SapurV1A.0051s0520, SapurV1A.0052s0070, SapurV1A.0052s0150, SapurV1A.0052s0160, SapurV1A.0052s0540, SapurV1A.0052s0580, SapurV1A.0052s0720, SapurV1A.0052s0890, SapurV1A.0053s0030, SapurV1A.0053s0340, SapurV1A.0053s0620, SapurV1A.0054s0070, SapurV1A.0054s0180, SapurV1A.0054s0630,
SapurV1A.0055s0060, SapurV1A.0055s0240, SapurV1A.0055s0430, SapurV1A.0056s0040, SapurV1A.0056s0300, SapurV1A.0056s0550, SapurV1A.0057s0040, SapurV1A.0057s0240, SapurV1A.0057s0350, SapurV1A.0058s0270, SapurV1A.0059s0160, SapurV1A.0059s0760, SapurV1A.0060s0580, SapurV1A.0061s0490, SapurV1A.0061s0640, SapurV1A.0062s0200, SapurV1A.0063s0130, SapurV1A.0064s0250, SapurV1A.0064s0400, SapurV1A.0064s0440, SapurV1A.0065s0700, SapurV1A.0066s0410, SapurV1A.0067s0130, SapurV1A.0067s0550, SapurV1A.0068s0280,
SapurV1A.0068s0690, SapurV1A.0070s0040, SapurV1A.0070s0380, SapurV1A.0070s0610, SapurV1A.0070s0690, SapurV1A.0071s0010, SapurV1A.0072s0090, SapurV1A.0072s0190, SapurV1A.0073s0020, SapurV1A.0073s0200, SapurV1A.0074s0290, SapurV1A.0076s0270, SapurV1A.0077s0300, SapurV1A.0078s0020, SapurV1A.0078s0320, SapurV1A.0079s0180, SapurV1A.0079s0250, SapurV1A.0079s0520, SapurV1A.0080s0260, SapurV1A.0081s0030, SapurV1A.0081s0390, SapurV1A.0081s0560, SapurV1A.0081s0630, SapurV1A.0081s0690, SapurV1A.0081s0750,
SapurV1A.0084s0040, SapurV1A.0085s0240, SapurV1A.0085s0260, SapurV1A.0085s0300, SapurV1A.0085s0550, SapurV1A.0086s0500, SapurV1A.0087s0280, SapurV1A.0088s0070, SapurV1A.0088s0110, SapurV1A.0088s0320, SapurV1A.0088s0330, SapurV1A.0089s0010, SapurV1A.0089s0020, SapurV1A.0089s0190, SapurV1A.0090s0020, SapurV1A.0090s0040, SapurV1A.0092s0600, SapurV1A.0093s0470, SapurV1A.0093s0650, SapurV1A.0094s0220, SapurV1A.0094s0330, SapurV1A.0094s0340, SapurV1A.0095s0440, SapurV1A.0095s0630, SapurV1A.0096s0110,
SapurV1A.0097s0020, SapurV1A.0097s0240, SapurV1A.0102s0060, SapurV1A.0102s0430, SapurV1A.0106s0110, SapurV1A.0111s0250, SapurV1A.0111s0360, SapurV1A.0114s0350, SapurV1A.0115s0200, SapurV1A.0115s0480, SapurV1A.0116s0100, SapurV1A.0117s0080, SapurV1A.0118s0110, SapurV1A.0119s0320, SapurV1A.0122s0510, SapurV1A.0122s0590, SapurV1A.0124s0110, SapurV1A.0125s0050, SapurV1A.0127s0020, SapurV1A.0129s0450, SapurV1A.0130s0200, SapurV1A.0131s0020, SapurV1A.0132s0180, SapurV1A.0132s0340, SapurV1A.0135s0400,
SapurV1A.0135s0410, SapurV1A.0136s0050, SapurV1A.0136s0140, SapurV1A.0136s0200, SapurV1A.0137s0200, SapurV1A.0138s0010, SapurV1A.0139s0120, SapurV1A.0139s0430, SapurV1A.0142s0180, SapurV1A.0142s0450, SapurV1A.0143s0080, SapurV1A.0144s0170, SapurV1A.0145s0110, SapurV1A.0147s0090, SapurV1A.0147s0190, SapurV1A.0147s0310, SapurV1A.0147s0350, SapurV1A.0147s0490, SapurV1A.0149s0260, SapurV1A.0152s0050, SapurV1A.0152s0200, SapurV1A.0152s0280, SapurV1A.0153s0040, SapurV1A.0153s0210, SapurV1A.0153s0420,
SapurV1A.0154s0090, SapurV1A.0154s0100, SapurV1A.0156s0020, SapurV1A.0159s0300, SapurV1A.0159s0310, SapurV1A.0159s0330, SapurV1A.0160s0100, SapurV1A.0163s0060, SapurV1A.0163s0430, SapurV1A.0165s0040, SapurV1A.0165s0220, SapurV1A.0166s0370, SapurV1A.0167s0110, SapurV1A.0167s0260, SapurV1A.0168s0110, SapurV1A.0170s0100, SapurV1A.0171s0060, SapurV1A.0176s0110, SapurV1A.0176s0290, SapurV1A.0176s0340, SapurV1A.0179s0140, SapurV1A.0180s0290, SapurV1A.0180s0310, SapurV1A.0181s0210, SapurV1A.0184s0180,
SapurV1A.0185s0100, SapurV1A.0188s0040, SapurV1A.0189s0260, SapurV1A.0191s0050, SapurV1A.0191s0200, SapurV1A.0191s0210, SapurV1A.0193s0100, SapurV1A.0193s0120, SapurV1A.0193s0160, SapurV1A.0194s0090, SapurV1A.0197s0350, SapurV1A.0198s0050, SapurV1A.0199s0070, SapurV1A.0199s0310, SapurV1A.0199s0350, SapurV1A.0200s0090, SapurV1A.0201s0220, SapurV1A.0202s0020, SapurV1A.0202s0360, SapurV1A.0203s0020, SapurV1A.0205s0200, SapurV1A.0205s0310, SapurV1A.0205s0350, SapurV1A.0205s0390, SapurV1A.0206s0010,
SapurV1A.0206s0210, SapurV1A.0207s0080, SapurV1A.0207s0190, SapurV1A.0208s0010, SapurV1A.0213s0240, SapurV1A.0213s0360, SapurV1A.0214s0110, SapurV1A.0215s0180, SapurV1A.0215s0390, SapurV1A.0218s0070, SapurV1A.0219s0080, SapurV1A.0219s0410, SapurV1A.0222s0280, SapurV1A.0223s0060, SapurV1A.0223s0070, SapurV1A.0224s0040, SapurV1A.0225s0130, SapurV1A.0226s0150, SapurV1A.0229s0130, SapurV1A.0231s0330, SapurV1A.0231s0390, SapurV1A.0233s0300, SapurV1A.0234s0110, SapurV1A.0234s0180, SapurV1A.0236s0040,
SapurV1A.0237s0050, SapurV1A.0237s0300, SapurV1A.0239s0230, SapurV1A.0239s0320, SapurV1A.0241s0080, SapurV1A.0243s0370, SapurV1A.0244s0060, SapurV1A.0244s0150, SapurV1A.0244s0170, SapurV1A.0244s0210, SapurV1A.0245s0100, SapurV1A.0247s0050, SapurV1A.0248s0340, SapurV1A.0248s0410, SapurV1A.0250s0040, SapurV1A.0252s0020, SapurV1A.0253s0280, SapurV1A.0253s0290, SapurV1A.0256s0250, SapurV1A.0264s0290, SapurV1A.0266s0340, SapurV1A.0268s0280, SapurV1A.0271s0160, SapurV1A.0272s0010, SapurV1A.0273s0100,
SapurV1A.0275s0060, SapurV1A.0275s0150, SapurV1A.0275s0170, SapurV1A.0279s0090, SapurV1A.0279s0310, SapurV1A.0280s0080, SapurV1A.0280s0250, SapurV1A.0281s0090, SapurV1A.0282s0030, SapurV1A.0284s0090, SapurV1A.0287s0030, SapurV1A.0287s0250, SapurV1A.0289s0400, SapurV1A.0289s0410, SapurV1A.0290s0180, SapurV1A.0291s0040, SapurV1A.0291s0060, SapurV1A.0292s0120, SapurV1A.0294s0100, SapurV1A.0294s0140, SapurV1A.0294s0190, SapurV1A.0295s0300, SapurV1A.0298s0220, SapurV1A.0299s0240, SapurV1A.0302s0090,
SapurV1A.0303s0050, SapurV1A.0303s0110, SapurV1A.0306s0080, SapurV1A.0306s0170, SapurV1A.0306s0320, SapurV1A.0307s0040, SapurV1A.0307s0070, SapurV1A.0309s0080, SapurV1A.0310s0010, SapurV1A.0310s0150, SapurV1A.0311s0110, SapurV1A.0311s0240, SapurV1A.0315s0030, SapurV1A.0316s0210, SapurV1A.0319s0190, SapurV1A.0323s0180, SapurV1A.0325s0010, SapurV1A.0326s0230, SapurV1A.0326s0390, SapurV1A.0326s0410, SapurV1A.0327s0070, SapurV1A.0332s0230, SapurV1A.0339s0080, SapurV1A.0348s0020, SapurV1A.0351s0070,
SapurV1A.0354s0310, SapurV1A.0356s0160, SapurV1A.0356s0330, SapurV1A.0359s0280, SapurV1A.0362s0040, SapurV1A.0364s0080, SapurV1A.0364s0100, SapurV1A.0366s0020, SapurV1A.0368s0020, SapurV1A.0371s0230, SapurV1A.0372s0040, SapurV1A.0372s0080, SapurV1A.0373s0050, SapurV1A.0376s0100, SapurV1A.0376s0240, SapurV1A.0377s0120, SapurV1A.0378s0080, SapurV1A.0379s0350, SapurV1A.0380s0140, SapurV1A.0383s0040, SapurV1A.0386s0020, SapurV1A.0386s0270, SapurV1A.0394s0280, SapurV1A.0395s0180, SapurV1A.0396s0140,
SapurV1A.0398s0150, SapurV1A.0402s0010, SapurV1A.0402s0060, SapurV1A.0403s0050, SapurV1A.0404s0050, SapurV1A.0404s0200, SapurV1A.0404s0290, SapurV1A.0406s0050, SapurV1A.0415s0240, SapurV1A.0417s0250, SapurV1A.0417s0260, SapurV1A.0417s0280, SapurV1A.0418s0060, SapurV1A.0419s0120, SapurV1A.0419s0140, SapurV1A.0419s0240, SapurV1A.0420s0030, SapurV1A.0423s0070, SapurV1A.0423s0080, SapurV1A.0424s0040, SapurV1A.0424s0200, SapurV1A.0425s0080, SapurV1A.0425s0100, SapurV1A.0425s0110, SapurV1A.0427s0040,
SapurV1A.0430s0220, SapurV1A.0433s0200, SapurV1A.0433s0210, SapurV1A.0433s0220, SapurV1A.0436s0040, SapurV1A.0436s0060, SapurV1A.0436s0070, SapurV1A.0439s0060, SapurV1A.0439s0070, SapurV1A.0441s0010, SapurV1A.0444s0050, SapurV1A.0444s0110, SapurV1A.0445s0050, SapurV1A.0445s0200, SapurV1A.0446s0040, SapurV1A.0448s0050, SapurV1A.0448s0070, SapurV1A.0450s0130, SapurV1A.0450s0140, SapurV1A.0458s0060, SapurV1A.0465s0160, SapurV1A.0466s0090, SapurV1A.0477s0140, SapurV1A.0482s0070, SapurV1A.0485s0110,
SapurV1A.0490s0020, SapurV1A.0491s0160, SapurV1A.0493s0140, SapurV1A.0496s0020, SapurV1A.0498s0260, SapurV1A.0504s0140, SapurV1A.0508s0110, SapurV1A.0514s0140, SapurV1A.0521s0080, SapurV1A.0523s0010, SapurV1A.0523s0060, SapurV1A.0524s0120, SapurV1A.0524s0160, SapurV1A.0533s0030, SapurV1A.0533s0160, SapurV1A.0533s0170, SapurV1A.0537s0190, SapurV1A.0539s0110, SapurV1A.0542s0210, SapurV1A.0543s0090, SapurV1A.0545s0010, SapurV1A.0545s0030, SapurV1A.0550s0260, SapurV1A.0554s0120, SapurV1A.0554s0160,
SapurV1A.0557s0210, SapurV1A.0561s0170, SapurV1A.0561s0190, SapurV1A.0561s0200, SapurV1A.0561s0320, SapurV1A.0566s0200, SapurV1A.0568s0060, SapurV1A.0571s0090, SapurV1A.0574s0140, SapurV1A.0574s0150, SapurV1A.0577s0180, SapurV1A.0577s0190, SapurV1A.0581s0070, SapurV1A.0587s0140, SapurV1A.0588s0060, SapurV1A.0588s0170, SapurV1A.0589s0180, SapurV1A.0593s0170, SapurV1A.0594s0200, SapurV1A.0595s0050, SapurV1A.0599s0050, SapurV1A.0604s0190, SapurV1A.0607s0020, SapurV1A.0609s0110, SapurV1A.0609s0160,
SapurV1A.0611s0060, SapurV1A.0612s0080, SapurV1A.0615s0170, SapurV1A.0615s0210, SapurV1A.0618s0150, SapurV1A.0618s0170, SapurV1A.0622s0120, SapurV1A.0622s0140, SapurV1A.0622s0170, SapurV1A.0629s0160, SapurV1A.0629s0220, SapurV1A.0634s0110, SapurV1A.0636s0150, SapurV1A.0640s0120, SapurV1A.0642s0080, SapurV1A.0647s0180, SapurV1A.0648s0110, SapurV1A.0653s0030, SapurV1A.0654s0030, SapurV1A.0660s0110, SapurV1A.0661s0070, SapurV1A.0662s0110, SapurV1A.0662s0120, SapurV1A.0662s0130, SapurV1A.0664s0010,
SapurV1A.0667s0100, SapurV1A.0670s0050, SapurV1A.0676s0030, SapurV1A.0677s0170, SapurV1A.0681s0110, SapurV1A.0682s0010, SapurV1A.0682s0020, SapurV1A.0682s0040, SapurV1A.0682s0150, SapurV1A.0689s0060, SapurV1A.0694s0030, SapurV1A.0704s0040, SapurV1A.0706s0150, SapurV1A.0707s0010, SapurV1A.0709s0210, SapurV1A.0710s0120, SapurV1A.0721s0080, SapurV1A.0721s0090, SapurV1A.0725s0050, SapurV1A.0726s0030, SapurV1A.0727s0140, SapurV1A.0728s0180, SapurV1A.0729s0120, SapurV1A.0738s0010, SapurV1A.0738s0050,
SapurV1A.0738s0110, SapurV1A.0739s0070, SapurV1A.0739s0100, SapurV1A.0740s0100, SapurV1A.0748s0020, SapurV1A.0750s0140, SapurV1A.0752s0080, SapurV1A.0766s0180, SapurV1A.0770s0140, SapurV1A.0775s0060, SapurV1A.0775s0230, SapurV1A.0777s0050, SapurV1A.0781s0030, SapurV1A.0782s0080, SapurV1A.0782s0100, SapurV1A.0787s0170, SapurV1A.0792s0120, SapurV1A.0797s0080, SapurV1A.0798s0010, SapurV1A.0798s0180, SapurV1A.0800s0050, SapurV1A.0805s0020, SapurV1A.0805s0030, SapurV1A.0805s0050, SapurV1A.0806s0040,
SapurV1A.0807s0030, SapurV1A.0811s0080, SapurV1A.0812s0120, SapurV1A.0816s0060, SapurV1A.0817s0060, SapurV1A.0822s0050, SapurV1A.0823s0140, SapurV1A.0826s0010, SapurV1A.0831s0090, SapurV1A.0835s0150, SapurV1A.0836s0050, SapurV1A.0837s0010, SapurV1A.0845s0100, SapurV1A.0846s0190, SapurV1A.0862s0080, SapurV1A.0863s0070, SapurV1A.0868s0010, SapurV1A.0869s0130, SapurV1A.0870s0040, SapurV1A.0871s0070, SapurV1A.0876s0070, SapurV1A.0879s0040, SapurV1A.0880s0080, SapurV1A.0885s0080, SapurV1A.0888s0160,
SapurV1A.0896s0140, SapurV1A.0897s0020, SapurV1A.0901s0090, SapurV1A.0902s0040, SapurV1A.0909s0070, SapurV1A.0910s0030, SapurV1A.0910s0040, SapurV1A.0910s0070, SapurV1A.0913s0030, SapurV1A.0915s0070, SapurV1A.0919s0040, SapurV1A.0923s0080, SapurV1A.0925s0030, SapurV1A.0925s0080, SapurV1A.0933s0060, SapurV1A.0933s0160, SapurV1A.0945s0100, SapurV1A.0947s0070, SapurV1A.0948s0040, SapurV1A.0948s0050, SapurV1A.0953s0020, SapurV1A.0955s0010, SapurV1A.0956s0130, SapurV1A.0960s0010, SapurV1A.0962s0050,
SapurV1A.0964s0040, SapurV1A.0964s0080, SapurV1A.0964s0110, SapurV1A.0970s0030, SapurV1A.0975s0020, SapurV1A.0985s0170, SapurV1A.0993s0020, SapurV1A.0993s0090, SapurV1A.0997s0020, SapurV1A.1001s0060, SapurV1A.1005s0040, SapurV1A.1010s0030, SapurV1A.1010s0040, SapurV1A.1018s0140, SapurV1A.1022s0030, SapurV1A.1022s0100, SapurV1A.1024s0040, SapurV1A.1030s0100, SapurV1A.1034s0010, SapurV1A.1049s0050, SapurV1A.1055s0100, SapurV1A.1059s0090, SapurV1A.1062s0060, SapurV1A.1065s0030, SapurV1A.1068s0070,
SapurV1A.1068s0080, SapurV1A.1078s0150, SapurV1A.1082s0070, SapurV1A.1090s0060, SapurV1A.1092s0050, SapurV1A.1094s0010, SapurV1A.1094s0020, SapurV1A.1109s0010, SapurV1A.1111s0040, SapurV1A.1111s0060, SapurV1A.1112s0010, SapurV1A.1114s0050, SapurV1A.1117s0020, SapurV1A.1117s0040, SapurV1A.1124s0060, SapurV1A.1124s0130, SapurV1A.1124s0160, SapurV1A.1135s0080, SapurV1A.1137s0030, SapurV1A.1140s0040, SapurV1A.1158s0070, SapurV1A.1159s0060, SapurV1A.1164s0060, SapurV1A.1182s0100, SapurV1A.1186s0090,
SapurV1A.1188s0040, SapurV1A.1189s0060, SapurV1A.1195s0050, SapurV1A.1200s0090, SapurV1A.1202s0150, SapurV1A.1210s0010, SapurV1A.1212s0100, SapurV1A.1213s0060, SapurV1A.1225s0040, SapurV1A.1226s0080, SapurV1A.1233s0070, SapurV1A.1234s0030, SapurV1A.1234s0040, SapurV1A.1240s0010, SapurV1A.1240s0020, SapurV1A.1241s0020, SapurV1A.1241s0140, SapurV1A.1242s0050, SapurV1A.1257s0050, SapurV1A.1257s0070, SapurV1A.1265s0050, SapurV1A.1275s0020, SapurV1A.1303s0070, SapurV1A.1305s0010, SapurV1A.1305s0020,
SapurV1A.1305s0030, SapurV1A.1305s0060, SapurV1A.1305s0080, SapurV1A.1318s0010, SapurV1A.1318s0100, SapurV1A.1335s0010, SapurV1A.1349s0030, SapurV1A.1355s0030, SapurV1A.1356s0130, SapurV1A.1362s0050, SapurV1A.1368s0030, SapurV1A.1376s0060, SapurV1A.1407s0030, SapurV1A.1410s0010, SapurV1A.1413s0040, SapurV1A.1420s0050, SapurV1A.1431s0020, SapurV1A.1439s0010, SapurV1A.1444s0010, SapurV1A.1446s0070, SapurV1A.1446s0080, SapurV1A.1455s0050, SapurV1A.1456s0040, SapurV1A.1458s0050, SapurV1A.1461s0060,
SapurV1A.1468s0040, SapurV1A.1472s0030, SapurV1A.1472s0130, SapurV1A.1499s0040, SapurV1A.1501s0040, SapurV1A.1511s0010, SapurV1A.1511s0020, SapurV1A.1547s0030, SapurV1A.1551s0010, SapurV1A.1551s0020, SapurV1A.1551s0040, SapurV1A.1579s0050, SapurV1A.1599s0040, SapurV1A.1602s0010, SapurV1A.1606s0050, SapurV1A.1610s0070, SapurV1A.1610s0080, SapurV1A.1622s0080, SapurV1A.1632s0040, SapurV1A.1638s0010, SapurV1A.1640s0010, SapurV1A.1640s0080, SapurV1A.1652s0010, SapurV1A.1654s0010, SapurV1A.1670s0050,
SapurV1A.1671s0050, SapurV1A.1673s0010, SapurV1A.1683s0100, SapurV1A.1692s0010, SapurV1A.1701s0030, SapurV1A.1714s0020, SapurV1A.1719s0040, SapurV1A.1745s0030, SapurV1A.1747s0030, SapurV1A.1759s0040, SapurV1A.1761s0020, SapurV1A.1777s0020, SapurV1A.1787s0020, SapurV1A.1792s0010, SapurV1A.1801s0050, SapurV1A.1809s0070, SapurV1A.1810s0030, SapurV1A.1814s0040, SapurV1A.1827s0030, SapurV1A.1870s0070, SapurV1A.1891s0010, SapurV1A.1959s0010, SapurV1A.1960s0010, SapurV1A.1964s0010, SapurV1A.1971s0030,
SapurV1A.1982s0020, SapurV1A.1994s0030, SapurV1A.2025s0010, SapurV1A.2044s0030, SapurV1A.2057s0020, SapurV1A.2077s0030, SapurV1A.2121s0020, SapurV1A.2121s0030, SapurV1A.2137s0030, SapurV1A.2160s0020, SapurV1A.2187s0020, SapurV1A.2195s0020, SapurV1A.2206s0010, SapurV1A.2209s0010, SapurV1A.2209s0020, SapurV1A.2218s0020, SapurV1A.2282s0020, SapurV1A.2319s0020, SapurV1A.2319s0030, SapurV1A.2349s0030, SapurV1A.2391s0020, SapurV1A.2400s0010, SapurV1A.2443s0010, SapurV1A.2489s0010, SapurV1A.2523s0010,
SapurV1A.2539s0010, SapurV1A.2548s0020, SapurV1A.2611s0020, SapurV1A.2742s0010, SapurV1A.2745s0010, SapurV1A.2810s0040, SapurV1A.2823s0010, SapurV1A.2835s0020, SapurV1A.2883s0010, SapurV1A.2935s0020, SapurV1A.2988s0010, SapurV1A.3002s0010, SapurV1A.3029s0020, SapurV1A.3111s0010, SapurV1A.3115s0010, SapurV1A.3120s0010, SapurV1A.3122s0010, SapurV1A.3122s0020, SapurV1A.3134s0010, SapurV1A.3150s0010, SapurV1A.3151s0020, SapurV1A.3169s0010, SapurV1A.3184s0020, SapurV1A.3194s0010, SapurV1A.3207s0020,
SapurV1A.3209s0020, SapurV1A.3210s0030, SapurV1A.3270s0010, SapurV1A.3292s0010, SapurV1A.3315s0010, SapurV1A.3328s0020, SapurV1A.3384s0010, SapurV1A.3409s0030, SapurV1A.3489s0010, SapurV1A.3489s0020, SapurV1A.3571s0020, SapurV1A.3608s0010, SapurV1A.3612s0010, SapurV1A.3678s0010, SapurV1A.3737s0010, SapurV1A.3738s0010, SapurV1A.3847s0010, SapurV1A.3877s0020, SapurV1A.3891s0010, SapurV1A.3905s0010, SapurV1A.4105s0010, SapurV1A.4147s0010, SapurV1A.4162s0010, SapurV1A.4200s0010, SapurV1A.4300s0010,
SapurV1A.4381s0020, SapurV1A.4457s0010, SapurV1A.4675s0020, SapurV1A.4791s0010, SapurV1A.5023s0010, SapurV1A.5201s0010, SapurV1A.5528s0020, SapurV1A.5672s0010, SapurV1A.6466s0010, SapurV1A.6786s0010, SapurV1A.7624s0010, SapurV1A.7727s0010, SapurV1A.8294s0010

Regulon: SapurV1A.1647s0020 targets
